Pathway: MAPK signaling pathway - Lagopus muta (rock ptarmigan)
KEGG pathway lmut04010
Organism: Lagopus muta (rock ptarmigan) (Eukaryotes > Animals > Birds > Galliformes)
Genes are placed on KEGG's reference pathway by orthology. The organism may not use every step.
Class: Environmental Information Processing > Signal transduction

The mitogen-activated protein kinase (MAPK) cascade is a highly conserved module that is involved in various cellular functions, including cell proliferation, differentiation and migration. Mammals express at least four distinctly regulated groups of MAPKs, extracellular signal-related kinases (ERK)-1/2, Jun amino-terminal kinases (JNK1/2/3), p38 proteins (p38alpha/beta/gamma/delta) and ERK5, that are activated by specific MAPKKs: MEK1/2 for ERK1/2, MKK3/6 for the p38, MKK4/7 (JNKK1/2) for the JNKs, and MEK5 for ERK5. Each MAPKK, however, can be activated by more than one MAPKKK, increasing the complexity and diversity of MAPK signalling. Presumably each MAPKKK confers responsiveness to distinct stimuli. For example, activation of ERK1/2 by growth factors depends on the MAPKKK c-Raf, but other MAPKKKs may activate ERK1/2 in response to pro-inflammatory stimuli.

Interactions and regulation (reference wiring, genes placed by orthology)
- Key: -> activation, -| inhibition, => induced expression, =| repressed expression, --- binding, -+- dissociation, ..> indirect effect, -/- lost interaction, ... state change.
- 3',5'-Cyclic AMP -> RAPGEF2; PRKACB
- RAPGEF2 -> HRAS group (HRAS, KRAS, NRAS, RRAS2, MRAS)
- HRAS group -> BRAF; RAF1
- HRAS group is linked to MAP3K1 (relation type not given)
- RAF1 phosphorylates MAP2K1 and MAP2K2
- MAP2K2 phosphorylates MAPK1
- MAPK1 --- LAMTOR3
- MAPK1 phosphorylates MAPT, STMN1, PLA2G4A group (PLA2G4A, PLA2G4F, 125694668 [PLA2G4], 125694730 [PLA2G4], 125694734 [PLA2G4], 125694788 [PLA2G4], 125695152 [PLA2G4], 125695153 [PLA2G4], 125695154 [PLA2G4], 125695540 [PLA2G4]), MKNK1, RPS6KA2 group (RPS6KA2, RPS6KA3, RPS6KA6, RPS6KA1), ELK4 and the complex of MYC + MAX
- LAMTOR3 --- MAP2K1; MAP2K2
- MAP2K1 phosphorylates MAPK1
- RPS6KA2 group phosphorylates ATF4
- MKNK1 phosphorylates ATF4
- BRAF phosphorylates MAP2K1 and MAP2K2
- MAP3K1 phosphorylates CHUK/IKBKB, MAP2K4, MAP2K1 and MAP2K2
- CHUK/IKBKB ..> NFKB1/NFKB2
- MAP2K4 --- MAPK8IP3; CRKL/CRK; ARRB1
- MAP2K4 phosphorylates MAPK10/MAPK8/MAPK9
- MAPK8IP3 --- MAP3K1
- MAPK10/MAPK8/MAPK9 --- MAPK8IP3; CRKL/CRK
- MAPK10/MAPK8/MAPK9 phosphorylates JUN/FOS and JUND
- MAPK10/MAPK8/MAPK9 -| NFATC1; NFATC3 (phosphorylation)
- PRKACB phosphorylates RAP1A/RAP1B
- RAP1A/RAP1B -> BRAF
- Diacylglycerol -> PRKCA/PRKCB; PRKACB
- PRKCA/PRKCB phosphorylates HRAS group and RAF1
- CACNA1B group (CACNA1B, CACNA1C, CACNA1D, CACNA1E, CACNA1G, CACNA1H, CACNA1I, CACNA1S, CACNA2D1, CACNA2D2, CACNA2D3, CACNA2D4, CACNB1, CACNB2, CACNB4, CACNG1, CACNG2, CACNG3, CACNG4, CACNG5, 125687783 [CACNA1F]) is linked to RASGRF1/RASGRF2 and RASGRP1/RASGRP3 via Calcium cation
- RASGRP1/RASGRP3 -> HRAS group
- RASGRF1/RASGRF2 -> HRAS group
- EGF group (EGF, TGFA, EREG, AREG, FGF1, FGF2, FGF22, FGF9, FGF10, FGF6, FGF20, FGF5, FGF8, FGF3, FGF4, FGF7, FGF16, FGF18, FGF19, FGF23, NGF, BDNF, NTF3, INS, IGF1, IGF2, PDGFA, PDGFB, PDGFD, PDGFC, CSF1, KITLG, VEGFA, PGF, VEGFC, VEGFD, HGF, ANGPT1, ANGPT2, ANGPT4, EFNA2, EFNA5, GDNF, NRTN, ARTN) -> EGFR group (EGFR, ERBB2, ERBB3, ERBB4, FGFR1, FGFR2, FGFR3, FGFR4, NGFR, NTRK1, NTRK2, INSR, IGF1R, PDGFRA, PDGFRB, CSF1R, KIT, FLT3, FLT1, FLT4, KDR, MET, TEK, EPHA2, RET, 125699943 [FLT1])
- GNA12/GNG12 -> RASA2
- RASA2 -| HRAS group
- SOS1/SOS2 --- GRB2
- SOS1/SOS2 -> HRAS group
- GRB2 --- EGFR group
- NF1 -| HRAS group
- RASA1/125686409 [RASA1] -| HRAS group
- PTPRR group (PTPRR, PTPN5, PTPN7, DUSP3) -| MAPK1 (dephosphorylation)
- DUSP1 group (DUSP1, DUSP4, DUSP5, DUSP8, DUSP16, DUSP7, DUSP6, DUSP10) -| MAPK1 (dephosphorylation)
- HSPA8 -| MAPK10/MAPK8/MAPK9
- PPP3CC group (PPP3CC, PPP3CA, PPP3CB, PPP3R1) dephosphorylates NFATC1 and NFATC3
- the complex of SRF + ELK4 => FOS
- SRF --- ELK4
- RAC1 group (RAC1, CDC42, RAC2, RAC3) -> MAP3K1; PAK1/PAK2
- PAK1/PAK2 phosphorylates MAP3K2/MAP3K3/125695837 [MAP3K3]
- MAP4K4/NRK phosphorylates MAP3K1
- MAP4K3 phosphorylates MAP3K1
- MAP3K8 phosphorylates MAP3K14, CHUK/IKBKB, MAP2K1 and MAP2K2
- MAP3K14 ..> NFKB1/NFKB2
- MAP3K14 phosphorylates CHUK/IKBKB
- PPM1A -| MAP2K3; MAP2K6; MAP2K4 (dephosphorylation)
- MAP2K6 phosphorylates MAPK13 group (MAPK13, MAPK14, MAPK12, 125691861 [P38])
- MAPK13 group phosphorylates ELK4, MAX, MEF2C, MAPKAPK5, MAPKAPK2/MAPKAPK3 and RPS6KA5
- RPS6KA5 phosphorylates ATF4
- MAPKAPK2/MAPKAPK3 phosphorylates HSPB1 and ATF4
- MAPKAPK5 phosphorylates HSPB1
- MAP2K3 phosphorylates MAPK13 group
- MAPK8IP1 --- MAPK10/MAPK8/MAPK9
- DUSP4 group (DUSP4, DUSP5, DUSP8, DUSP16, DUSP7, DUSP10) -| MAPK10/MAPK8/MAPK9; MAPK13 group (dephosphorylation)
- MECOM -| MAPK10/MAPK8/MAPK9
- 125685332 [IL1B] -> IL1RAP/125688322 [IL1R1]
- IL1RAP/125688322 [IL1R1] -> MYD88
- MYD88 -> IRAK4
- IRAK4 -> TRAF6 (indirect effect)
- TRAF6 --- TAB1
- TAB1 -> MAP3K7
- MAP3K7 phosphorylates MAP3K14, CHUK/IKBKB, MAP2K3, MAP2K6 and NLK
- FASLG -> FAS
- TGFB2/TGFB3 -> TGFBR2/TGFBR1/125696699 [TGFBR2]
- Lipopolysaccharide -> CD14
- CD14 ..> TAB1
- TNFRSF1A is linked to TRADD (relation type not given)
- TRADD -> TRAF2
- TRADD -> CASP3 (indirect effect)
- CASP3 -> STK4/STK3; PAK1/PAK2; MAP3K1
- TRAF2 -> MAP3K5; MAP3K1; TAB1
- MAP3K5 phosphorylates MAP2K3 and MAP2K6
- MAP3K6 phosphorylates MAP2K3 and MAP2K6
- AKT3/AKT1 -| MAP3K5; MAP2K4 (phosphorylation)
- PTPRR group -| MAPK10/MAPK8/MAPK9; MAPK13 group (dephosphorylation)
- GADD45B/GADD45G/GADD45A -> MAP3K4
- MAP3K4 -> MAP2K3; MAP2K6 (phosphorylation)
- TAB2 --- TRAF6
- TAB2 -> MAP3K7
- TAOK1/125701530 [TAO] -> MAP2K3; MAP2K6 (phosphorylation)
- PPM1B -| MAP3K7 (dephosphorylation)

Genes
- CACNA1S (125683997): voltage-dependent L-type calcium channel subunit alpha-1S isoform X1 [K04857]
- PTPN7 (125684010): tyrosine-protein phosphatase non-receptor type 7 isoform X1 [K18019; EC 3.1.3.48]
- MAPK13 (125684015): mitogen-activated protein kinase 13 isoform X1 [K04441; EC 2.7.11.24]
- MAPK14 (125684016): mitogen-activated protein kinase 14 isoform X1 [K04441; EC 2.7.11.24]
- NGF (125684039): beta-nerve growth factor [K02582]
- RAP1A (125684074): ras-related protein Rap-1A [K04353]
- NRAS (125684092): GTPase NRas [K07828]
- ELK4 (125684094): ETS domain-containing protein Elk-4 [K04376]
- MAPKAPK2 (125684182): MAP kinase-activated protein kinase 2 [K04443; EC 2.7.11.1]
- CSF1 (125684239): macrophage colony-stimulating factor 1 isoform X1 [K05453]
- DUSP3 (125684479): dual specificity protein phosphatase 3 isoform X1 [K17614; EC 3.1.3.16, 3.1.3.48]
- ERBB2 (125684537): LOW QUALITY PROTEIN: receptor tyrosine-protein kinase erbB-2 [K05083; EC 2.7.10.1]
- MAPT (125684645): microtubule-associated protein tau isoform X1 [K04380]
- MAP3K3 (125684649): mitogen-activated protein kinase kinase kinase 3 isoform X1 [K04421; EC 2.7.11.25]
- NGFR (125684672): tumor necrosis factor receptor superfamily member 16 [K02583]
- MAP3K14 (125684686): mitogen-activated protein kinase kinase kinase 14 [K04466; EC 2.7.11.25]
- CACNB1 (125684739): voltage-dependent L-type calcium channel subunit beta-1 isoform X1 [K04862]
- INSR (125684790): insulin receptor [K04527; EC 2.7.10.1]
- NRTN (125684849): neurturin isoform X1 [K25414]
- GADD45B (125684904): growth arrest and DNA damage-inducible protein GADD45 beta [K04402]
- MAP2K2 (125684996): dual specificity mitogen-activated protein kinase kinase 2 [K04369; EC 2.7.12.2]
- FGF22 (125685032): fibroblast growth factor 22 isoform X1 [K04358]
- EFNA2 (125685063): ephrin-A2 [K05462]
- PDGFB (125685068): platelet-derived growth factor subunit B [K17386]
- JUND (125685091): transcription factor JunD [K04449]
- FGFR1 (125685203): fibroblast growth factor receptor 1 isoform X1 [K04362; EC 2.7.10.1]
- TGFA (125685318): protransforming growth factor alpha [K08774]
- 125685332: interleukin 1 beta [K04519]
- IKBKB (125685336): inhibitor of nuclear factor kappa-B kinase subunit beta [K07209; EC 2.7.11.10]
- ERBB3 (125685538): receptor tyrosine-protein kinase erbB-3 [K05084; EC 2.7.10.1]
- CACNA1I (125685585): voltage-dependent T-type calcium channel subunit alpha-1I isoform X1 [K04856]
- NTRK1 (125685910): high affinity nerve growth factor receptor [K03176; EC 2.7.10.1]
- TNFRSF1A (125686210): tumor necrosis factor receptor superfamily member 1A isoform X1 [K03158]
- 125686409: Ras GTPase-activating protein 1 [K04352]
- MAP3K1 (125686479): LOW QUALITY PROTEIN: mitogen-activated protein kinase kinase kinase 1 [K04416; EC 2.7.11.25]
- GDNF (125686599): glial cell line-derived neurotrophic factor isoform X1 [K05452]
- TEK (125686609): angiopoietin-1 receptor [K05121; EC 2.7.10.1]
- FGF9 (125686624): fibroblast growth factor 9 [K04358]
- ATF4 (125686631): cyclic AMP-dependent transcription factor ATF-4 [K04374]
- NTRK2 (125686640): BDNF/NT-3 growth factors receptor isoform X1 [K04360; EC 2.7.10.1]
- RASGRF2 (125686702): ras-specific guanine nucleotide-releasing factor 2 isoform X1 [K12326]
- FGF10 (125686761): fibroblast growth factor 10 [K04358]
- EFNA5 (125686865): ephrin-A5 isoform X1 [K05462]
- RASA1 (125687160): ras GTPase-activating protein 1 [K04352]
- GADD45G (125687252): growth arrest and DNA damage-inducible protein GADD45 gamma [K04402]
- MEF2C (125687299): myocyte-specific enhancer factor 2C isoform X1 [K04454]
- 125687783: voltage-dependent calcium channel L type alpha-1F [K04853]
- PPP3CC (125687811): serine/threonine-protein phosphatase 2B catalytic subunit gamma isoform isoform X1 [K04348; EC 3.1.3.16]
- PAK1 (125687950): serine/threonine-protein kinase PAK 1 [K04409; EC 2.7.11.1]
- CACNA2D1 (125687995): voltage-dependent calcium channel subunit alpha-2/delta-1 isoform X1 [K04858]
- HGF (125687996): hepatocyte growth factor isoform X1 [K05460]
- RAP1B (125688069): ras-related protein Rap-1b [K07836]
- FLT1 (125688091): vascular endothelial growth factor receptor 1 [K05096; EC 2.7.10.1]
- FLT3 (125688094): receptor-type tyrosine-protein kinase FLT3 isoform X1 [K05092; EC 2.7.10.1]
- FGF23 (125688190): fibroblast growth factor 23 [K22428]
- FGF6 (125688191): fibroblast growth factor 6 [K04358]
- 125688322: interleukin-1 receptor type 1-like [K04386]
- MAP4K4 (125688358): mitogen-activated protein kinase kinase kinase kinase 4 isoform X1 [K04407; EC 2.7.11.1]
- KRAS (125688361): GTPase KRas isoform X1 [K07827]
- NTF3 (125688438): neurotrophin-3 [K04356]
- DUSP6 (125688459): dual specificity protein phosphatase 6 [K21946; EC 3.1.3.16, 3.1.3.48]
- KITLG (125688467): kit ligand isoform X1 [K05461]
- IRAK4 (125688635): interleukin-1 receptor-associated kinase 4 isoform X1 [K04733; EC 2.7.11.1]
- MAP4K3 (125688713): mitogen-activated protein kinase kinase kinase kinase 3 isoform X1 [K04406; EC 2.7.11.1]
- MAP3K4 (125688781): mitogen-activated protein kinase kinase kinase 4 isoform X1 [K04428; EC 2.7.11.25]
- SRF (125688893): serum response factor isoform X1 [K04378]
- SOS1 (125688936): son of sevenless homolog 1 isoform X1 [K03099]
- TAB2 (125689225): TGF-beta-activated kinase 1 and MAP3K7-binding protein 2 isoform X1 [K04404]
- PDGFD (125689229): platelet-derived growth factor D isoform X1 [K05450]
- MAP3K21 (125689326): mitogen-activated protein kinase kinase kinase 21 isoform X1 [K17534; EC 2.7.11.25]
- VEGFA (125689415): vascular endothelial growth factor A isoform X1 [K05448]
- RPS6KA2 (125689429): ribosomal protein S6 kinase alpha-2 isoform X1 [K04373; EC 2.7.11.1]
- ANGPT2 (125689588): angiopoietin-2 isoform X1 [K05466]
- TGFB2 (125689607): transforming growth factor beta-2 proprotein [K13376]
- RASGRP3 (125689864): ras guanyl-releasing protein 3 isoform X1 [K12362]
- AKT3 (125689872): RAC-gamma serine/threonine-protein kinase [K04456; EC 2.7.11.1]
- MAP3K7 (125689969): mitogen-activated protein kinase kinase kinase 7 isoform X1 [K04427; EC 2.7.11.25]
- PPM1B (125689987): protein phosphatase 1B isoform X1 [K04461; EC 3.1.3.16]
- DUSP10 (125690024): dual specificity protein phosphatase 10 [K20216; EC 3.1.3.16, 3.1.3.48]
- PPP3R1 (125690056): calcineurin subunit B type 1 [K06268]
- MAP3K5 (125690192): mitogen-activated protein kinase kinase kinase 5 isoform X1 [K04426; EC 2.7.11.25]
- NFATC1 (125690581): nuclear factor of activated T-cells, cytoplasmic 1 isoform X1 [K04446]
- ANGPT1 (125691012): angiopoietin-1 [K05465]
- STK3 (125691076): serine/threonine-protein kinase 3 [K04412]
- MYC (125691213): myc proto-oncogene protein [K04377]
- TGFBR1 (125691395): TGF-beta receptor type-1 isoform X1 [K04674; EC 2.7.11.30]
- MAPK10 (125691554): mitogen-activated protein kinase 10 isoform X1 [K04440; EC 2.7.11.24]
- NFKB1 (125691561): LOW QUALITY PROTEIN: nuclear factor NF-kappa-B p105 subunit [K02580]
- PTPRR (125691626): receptor-type tyrosine-protein phosphatase R [K04458; EC 3.1.3.48]
- LAMTOR3 (125691708): ragulator complex protein LAMTOR3 isoform X1 [K04370]
- RAPGEF2 (125691715): rap guanine nucleotide exchange factor 2 isoform X1 [K08018]
- PDGFC (125691815): platelet-derived growth factor C isoform X1 [K05450]
- 125691861: mitogen-activated protein kinase 11-like isoform X1 [K04441; EC 2.7.11.24]
- AREG (125691887): amphiregulin [K09782]
- FGF20 (125691900): fibroblast growth factor 20 [K04358]
- MAPK12 (125691943): mitogen-activated protein kinase 12 isoform X1 [K04441; EC 2.7.11.24]
- VEGFC (125691946): LOW QUALITY PROTEIN: vascular endothelial growth factor C [K05449]
- KDR (125692121): vascular endothelial growth factor receptor 2 [K05098; EC 2.7.10.1]
- EGF (125692196): pro-epidermal growth factor [K04357]
- FGF5 (125692252): fibroblast growth factor 5 [K04358]
- KIT (125692361): mast/stem cell growth factor receptor Kit isoform X1 [K05091; EC 2.7.10.1]
- FGFR3 (125692392): fibroblast growth factor receptor 3 isoform X1 [K05094; EC 2.7.10.1]
- PPP3CA (125692478): protein phosphatase 3 catalytic subunit alpha isoform X1 [K04348; EC 3.1.3.16]
- EREG (125692489): proepiregulin [K09784]
- FGF2 (125692512): fibroblast growth factor 2 [K18497]
- PDGFRA (125692539): platelet-derived growth factor receptor alpha isoform X1 [K04363; EC 2.7.10.1]
- DUSP4 (125692551): dual specificity protein phosphatase 4 [K04459; EC 3.1.3.16, 3.1.3.48]
- CASP3 (125692760): caspase-3 [K02187; EC 3.4.22.56]
- ARTN (125693021): artemin isoform X1 [K25415]
- FASLG (125693084): tumor necrosis factor ligand superfamily member 6 [K04389]
- CHUK (125693118): inhibitor of nuclear factor kappa-B kinase subunit alpha [K04467; EC 2.7.11.10]
- RET (125693140): proto-oncogene tyrosine-protein kinase receptor Ret isoform X1 [K05126; EC 2.7.10.1]
- FGF8 (125693218): fibroblast growth factor 8 isoform X1 [K04358]
- CACNG2 (125693312): voltage-dependent calcium channel gamma-2 subunit isoform X1 [K04867]
- FGFR2 (125693327): fibroblast growth factor receptor 2 isoform X1 [K05093; EC 2.7.10.1]
- CACNA1E (125693396): voltage-dependent R-type calcium channel subunit alpha-1E isoform X1 [K04852]
- CACNA1C (125693421): voltage-dependent L-type calcium channel subunit alpha-1C isoform X1 [K04850]
- FAS (125693580): tumor necrosis factor receptor superfamily member 6 [K04390]
- GADD45A (125693707): growth arrest and DNA damage-inducible protein GADD45 alpha [K04402]
- GNG12 (125693708): guanine nucleotide-binding protein G(I)/G(S)/G(O) subunit gamma-12 [K04347]
- MKNK1 (125693731): MAP kinase-interacting serine/threonine-protein kinase 1 isoform X1 [K04372; EC 2.7.11.1]
- MAPK8 (125693785): mitogen-activated protein kinase 8 isoform X1 [K04440; EC 2.7.11.24]
- DUSP5 (125693821): dual specificity protein phosphatase 5 isoform X1 [K04459; EC 3.1.3.16, 3.1.3.48]
- JUN (125693900): transcription factor Jun [K04448]
- NFKB2 (125693944): nuclear factor NF-kappa-B p100 subunit isoform X1 [K04469]
- PLA2G4A (125694020): cytosolic phospholipase A2 isoform X1 [K16342; EC 3.1.1.4]
- MET (125694049): hepatocyte growth factor receptor [K05099; EC 2.7.10.1]
- PPP3CB (125694065): serine/threonine-protein phosphatase 2B catalytic subunit beta isoform isoform X1 [K04348; EC 3.1.3.16]
- PRKACB (125694172): cAMP-dependent protein kinase catalytic subunit beta isoform X1 [K04345; EC 2.7.11.11]
- FGF3 (125694333): fibroblast growth factor 3 [K04358]
- FGF4 (125694334): fibroblast growth factor 4 [K04358]
- RASGRP1 (125694438): RAS guanyl-releasing protein 1 isoform X1 [K04350]
- HRAS (125694448): GTPase HRas [K02833]
- TRAF6 (125694458): TNF receptor-associated factor 6 [K03175; EC 2.3.2.27]
- PPM1A (125694561): protein phosphatase 1A isoform X1 [K04457; EC 3.1.3.16]
- AKT1 (125694568): RAC-alpha serine/threonine-protein kinase [K04456; EC 2.7.11.1]
- PTPN5 (125694573): tyrosine-protein phosphatase non-receptor type 5 isoform X1 [K18018; EC 3.1.3.48]
- 125694668: cytosolic phospholipase A2 epsilon-like isoform X1 [K16342; EC 3.1.1.4]
- BDNF (125694695): brain-derived neurotrophic factor isoform X1 [K04355]
- 125694730: cytosolic phospholipase A2 epsilon-like [K16342; EC 3.1.1.4]
- 125694734: cytosolic phospholipase A2 epsilon-like [K16342; EC 3.1.1.4]
- CACNA2D4 (125694751): voltage-dependent calcium channel subunit alpha-2/delta-4 [K04861]
- 125694788: cytosolic phospholipase A2 epsilon-like [K16342; EC 3.1.1.4]
- FGF19 (125694832): fibroblast growth factor 19 [K22603]
- MAP3K9 (125694841): mitogen-activated protein kinase kinase kinase 9 isoform X1 [K04417; EC 2.7.11.25]
- DUSP8 (125694948): dual specificity protein phosphatase 8 isoform X1 [K04459; EC 3.1.3.16, 3.1.3.48]
- IGF2 (125694998): insulin-like growth factor II [K13769]
- SOS2 (125695063): son of sevenless homolog 2 isoform X1 [K03099]
- 125695152: cytosolic phospholipase A2 epsilon-like isoform X1 [K16342; EC 3.1.1.4]
- 125695153: cytosolic phospholipase A2 epsilon-like [K16342; EC 3.1.1.4]
- 125695154: cytosolic phospholipase A2 epsilon-like [K16342; EC 3.1.1.4]
- INS (125695229): insulin [K04526]
- PLA2G4F (125695237): cytosolic phospholipase A2 zeta isoform X1 [K16342; EC 3.1.1.4]
- FOS (125695245): protein c-Fos [K04379]
- PGF (125695248): placenta growth factor isoform X1 [K16859]
- MAX (125695346): protein max [K04453]
- MAPK8IP1 (125695467): C-Jun-amino-terminal kinase-interacting protein 1 isoform X1 [K04434]
- RRAS2 (125695503): ras-related protein R-Ras2 isoform X1 [K07830]
- RPS6KA5 (125695521): ribosomal protein S6 kinase alpha-5 isoform X1 [K04445; EC 2.7.11.1]
- 125695540: cytosolic phospholipase A2 beta-like isoform X1 [K16342; EC 3.1.1.4]
- TGFB3 (125695556): transforming growth factor beta-3 proprotein [K13377]
- CACNB2 (125695684): voltage-dependent L-type calcium channel subunit beta-2 isoform X1 [K04863]
- TGFBR2 (125695751): TGF-beta receptor type-2 isoform X1 [K04388; EC 2.7.11.30]
- 125695837: mitogen-activated protein kinase kinase kinase 3-like isoform X1 [K04421; EC 2.7.11.25]
- RAC2 (125696109): ras-related C3 botulinum toxin substrate 2 isoform X1 [K07860]
- MYD88 (125696192): myeloid differentiation primary response protein MyD88 [K04729]
- MAP3K8 (125696289): mitogen-activated protein kinase kinase kinase 8 isoform X1 [K04415; EC 2.7.11.25]
- EGFR (125696492): epidermal growth factor receptor isoform X1 [K04361; EC 2.7.10.1]
- MAP3K20 (125696606): mitogen-activated protein kinase kinase kinase 20 isoform X1 [K04424; EC 2.7.11.25]
- 125696699: TGF-beta receptor type-2-like [K04388; EC 2.7.11.30]
- DUSP16 (125696772): dual specificity protein phosphatase 16 [K04459; EC 3.1.3.16, 3.1.3.48]
- CACNB4 (125696956): voltage-dependent L-type calcium channel subunit beta-4 isoform X1 [K04865]
- MRAS (125697107): ras-related protein M-Ras [K07831]
- MAP3K2 (125697180): mitogen-activated protein kinase kinase kinase 2 isoform X1 [K04420; EC 2.7.11.25]
- ERBB4 (125697184): receptor tyrosine-protein kinase erbB-4 isoform X1 [K05085; EC 2.7.10.1]
- BRAF (125697327): serine/threonine-protein kinase B-raf isoform X1 [K04365; EC 2.7.11.1]
- PAK2 (125697448): serine/threonine-protein kinase PAK 2 [K04410; EC 2.7.11.1]
- MAP3K13 (125697492): mitogen-activated protein kinase kinase kinase 13 [K04422; EC 2.7.11.25]
- MECOM (125697532): histone-lysine N-methyltransferase MECOM isoform X1 [K04462; EC 2.1.1.367]
- RASA2 (125697589): ras GTPase-activating protein 2 isoform X1 [K08053]
- RPS6KA3 (125697713): ribosomal protein S6 kinase alpha-3 isoform X1 [K04373; EC 2.7.11.1]
- IL1RAP (125697777): interleukin 1 receptor accessory protein [K04723]
- MAP2K5 (125698024): dual specificity mitogen-activated protein kinase kinase 5 isoform X1 [K04463; EC 2.7.12.2]
- RASGRF1 (125698098): ras-specific guanine nucleotide-releasing factor 1 isoform X1 [K04349]
- MAP2K1 (125698355): dual specificity mitogen-activated protein kinase kinase 1 isoform X1 [K04368; EC 2.7.12.2]
- IGF1R (125698369): insulin-like growth factor 1 receptor isoform X1 [K05087; EC 2.7.10.1]
- TAB1 (125698389): TGF-beta-activated kinase 1 and MAP3K7-binding protein 1 [K04403]
- FGF7 (125698409): fibroblast growth factor 7 isoform X1 [K04358]
- CACNA2D2 (125698548): voltage-dependent calcium channel subunit alpha-2/delta-2 isoform X1 [K04859]
- MAPKAPK3 (125698554): MAP kinase-activated protein kinase 3 isoform X1 [K04444; EC 2.7.11.1]
- DUSP7 (125698712): dual specificity protein phosphatase 7 [K04459; EC 3.1.3.16, 3.1.3.48]
- RAF1 (125698855): RAF proto-oncogene serine/threonine-protein kinase isoform X1 [K04366; EC 2.7.11.1]
- CACNA1D (125698969): voltage-dependent L-type calcium channel subunit alpha-1D isoform X1 [K04851]
- CACNA2D3 (125698970): voltage-dependent calcium channel subunit alpha-2/delta-3 isoform X1 [K04860]
- NFATC3 (125699022): nuclear factor of activated T-cells, cytoplasmic 3 isoform X1 [K17333]
- TRADD (125699220): tumor necrosis factor receptor type 1-associated DEATH domain protein [K03171]
- ARRB1 (125699633): beta-arrestin-1 [K04439]
- RPS6KA6 (125699667): ribosomal protein S6 kinase alpha-6 isoform X1 [K04373; EC 2.7.11.1]
- FGF16 (125699869): fibroblast growth factor 16 isoform X1 [K04358]
- NRK (125699938): nik-related protein kinase [K04407; EC 2.7.11.1]
- 125699943: vascular endothelial growth factor receptor kdr-like isoform X1 [K05096; EC 2.7.10.1]
- PDGFRB (125700002): platelet-derived growth factor receptor beta [K05089; EC 2.7.10.1]
- CSF1R (125700003): macrophage colony-stimulating factor 1 receptor [K05090; EC 2.7.10.1]
- MAPK9 (125700042): mitogen-activated protein kinase 9 isoform X1 [K04440; EC 2.7.11.24]
- FGF18 (125700122): fibroblast growth factor 18 isoform X1 [K04358]
- FGF1 (125700187): fibroblast growth factor 1 isoform X1 [K18496]
- FLT4 (125700265): vascular endothelial growth factor receptor 3 isoform X1 [K05097; EC 2.7.10.1]
- CD14 (125700313): monocyte differentiation antigen CD14 [K04391]
- FGFR4 (125700326): fibroblast growth factor receptor 4 isoform X1 [K05095; EC 2.7.10.1]
- IGF1 (125700329): insulin-like growth factor I [K05459]
- DUSP1 (125700380): dual specificity protein phosphatase 1 [K21278; EC 3.1.3.16, 3.1.3.48]
- CACNA1H (125700537): voltage-dependent T-type calcium channel subunit alpha-1H isoform X1 [K04855]
- GNA12 (125700551): guanine nucleotide-binding protein subunit alpha-12 [K04346]
- RAC1 (125700553): ras-related C3 botulinum toxin substrate 1 [K04392]
- PRKCB (125700557): protein kinase C beta type isoform X1 [K19662; EC 2.7.11.13]
- MAPK8IP3 (125700558): C-Jun-amino-terminal kinase-interacting protein 3 isoform X1 [K04436]
- PDGFA (125700597): platelet-derived growth factor subunit A isoform X1 [K04359]
- MAP2K3 (125700804): dual specificity mitogen-activated protein kinase kinase 3 isoform X1 [K04432; EC 2.7.12.2]
- CACNG3 (125700897): LOW QUALITY PROTEIN: voltage-dependent calcium channel gamma-3 subunit [K04868]
- VEGFD (125700947): vascular endothelial growth factor D isoform X1 [K05449]
- STK4 (125701263): serine/threonine-protein kinase 4 isoform X1 [K04411]
- ANGPT4 (125701329): angiopoietin-4 [K05467]
- CRKL (125701521): crk-like protein [K04438]
- 125701530: serine/threonine-protein kinase TAO3 [K04429; EC 2.7.11.1]
- MAPKAPK5 (125701613): MAP kinase-activated protein kinase 5 isoform X1 [K04442; EC 2.7.11.1]
- MAPK1 (125701926): mitogen-activated protein kinase 1 [K04371; EC 2.7.11.24]
- RAC3 (125702013): ras-related C3 botulinum toxin substrate 3 [K07861]
- CACNA1G (125702036): voltage-dependent T-type calcium channel subunit alpha-1G isoform X1 [K04854]
- MAP2K6 (125702133): dual specificity mitogen-activated protein kinase kinase 6 isoform X1 [K04433; EC 2.7.12.2]
- GRB2 (125702186): growth factor receptor-bound protein 2 isoform X1 [K04364]
- MAP2K4 (125702281): dual specificity mitogen-activated protein kinase kinase 4 isoform X1 [K04430; EC 2.7.12.2]
- CACNG5 (125702300): voltage-dependent calcium channel gamma-5 subunit [K04870]
- CACNG4 (125702318): voltage-dependent calcium channel gamma-4 subunit [K04869]
- CACNG1 (125702319): voltage-dependent calcium channel gamma-1 subunit [K04866]
- PRKCA (125702349): protein kinase C alpha type isoform X1 [K02677; EC 2.7.11.13]
- TRAF2 (125702608): TNF receptor-associated factor 2 isoform X1 [K03173; EC 2.3.2.27]
- CACNA1B (125702742): voltage-dependent N-type calcium channel subunit alpha-1B isoform X1 [K04849]
- TAOK1 (125702807): serine/threonine-protein kinase TAO1 [K04429; EC 2.7.11.1]
- CRK (125702829): adapter molecule crk isoform X1 [K04438]
- NF1 (125702892): neurofibromin isoform X1 [K08052]
- NLK (125702894): serine/threonine-protein kinase NLK isoform X1 [K04468; EC 2.7.11.24]
- HSPB1 (125702907): heat shock protein beta-1 [K04455]
- CDC42 (125703287): cell division control protein 42 homolog isoform X1 [K04393]
- EPHA2 (125703361): LOW QUALITY PROTEIN: ephrin type-A receptor 2 [K05103; EC 2.7.10.1]
- HSPA8 (125703699): heat shock cognate 71 kDa protein [K03283]
- RPS6KA1 (125703799): ribosomal protein S6 kinase alpha-1 isoform X1 [K04373; EC 2.7.11.1]
- STMN1 (125703921): stathmin isoform X1 [K04381]
- MAP3K6 (125703925): mitogen-activated protein kinase kinase kinase 6 isoform X1 [K04425; EC 2.7.11.25]

Compounds on the reference map, across all species
Calcium cation; Diacylglycerol; Lipopolysaccharide; 3',5'-Cyclic AMP; D-myo-Inositol 1,4,5-trisphosphate

Diseases
- Short-rib thoracic dysplasia (H02157)

Related pathways
- Phosphatidylinositol signaling system; Cell cycle; p53 signaling pathway; Apoptosis; Wnt signaling pathway
